EMBL GEMs Sphingobacterium thalpophilum DSM 11723: Fatty Acid Metabolism
Organism: Sphingobacterium thalpophilum DSM 11723
3 reactions and 1 gene.
The model file names no subsystems; reactions are grouped by the subsystem or pathway that their identifiers have in BiGG, VMH, KEGG or MetaCyc, so a group may be only a fragment of its pathway.

1. FAO10
   ATP + 9 CoA + 7 FAD + 8 H2O + 8 NAD+ + Octadecenoate (n-C18:1) -> 9 Acetyl-CoA + AMP + 7 FADH2 + 8 H+ + 8 NADH + Diphosphate  (cytosol)

2. FAS200
   3 H+ + Malonyl-CoA + 2 NADPH + Octadecanoate (n-C18:0) -> CO2 + CoA + H2O + 2 NADP+ + Arachidic acid  (cytosol)

3. PLCD
   H2O + Phosphatidyl 1D myo inositol -> 1,2-Diacyl-sn-glycerol (dihexadecanoyl, n-C16:0) + H+ + 1D-myo-Inositol 1-phosphate  (cytosol)
   Genes: FGL37_RS05775